One subsystem of AGORA2 Paeniclostridium sordellii W3026, a genome-scale metabolic model of Paeniclostridium sordellii W3026, version 2.01: 7 reactions and 10 genes.
Reactions are grouped by the subsystem they have in other AGORA2 strains.

reaction | equation | compartment | EC | gene rule | PMID
thiazole phosphate synthesis | ATP + L-cysteine + 1-deoxy-D-xylulose 5-phosphate + L-tyrosine → 4-Hydroxy-benzyl alcohol + 4-Methyl-5-(2-phosphoethyl)-thiazole + L-alanine + AMP + CO2 + H2O + H+ + Diphosphate | cytoplasm | - | (Paeniclostridium_sordellii_W3026__.RAST.CDS.2665 or Paeniclostridium_sordellii_W3026__.RAST.CDS.3381 or Paeniclostridium_sordellii_W3026__.RAST.CDS.1151 or Paeniclostridium_sordellii_W3026__.RAST.CDS.380 or Paeniclostridium_sordellii_W3026__.RAST.CDS.3166) and unknown genes | -
thiamine-phosphate diphosphorylase | 2-Methyl-4-amino-5-hydroxymethylpyrimidine diphosphate + 4-Methyl-5-(2-phosphoethyl)-thiazole + H+ → Diphosphate + Thiamin monophosphate | cytoplasm | 2.5.1.3 | Paeniclostridium_sordellii_W3026__.RAST.CDS.1896 | -
Thiamin Pyrophosphokinase (Ec 2.7.6.2) | ATP + Thiamin → AMP + H+ + Thiamine diphosphate | cytoplasm | 2.7.6.2 | Paeniclostridium_sordellii_W3026__.RAST.CDS.2233 | -
thiaminase | H2O + Thiamin → 4-Amino-5-hydroxymethyl-2-methylpyrimidine + 4-Methyl-5-(2-hydroxyethyl)-thiazole + H+ | cytoplasm | 3.5.99.2 | Paeniclostridium_sordellii_W3026__.RAST.CDS.1898 | -
hydroxymethylpyrimidine kinase (ATP) | 4-Amino-5-hydroxymethyl-2-methylpyrimidine + ATP → 4-Amino-2-methyl-5-phosphomethylpyrimidine + ADP + H+ | cytoplasm | 2.7.1.49 | Paeniclostridium_sordellii_W3026__.RAST.CDS.1900 | -
phosphomethylpyrimidine kinase | 4-Amino-2-methyl-5-phosphomethylpyrimidine + ATP → 2-Methyl-4-amino-5-hydroxymethylpyrimidine diphosphate + ADP | cytoplasm | 2.7.4.7 | Paeniclostridium_sordellii_W3026__.RAST.CDS.1900 | -
hydroxyethylthiazole kinase | 4-Methyl-5-(2-hydroxyethyl)-thiazole + ATP → 4-Methyl-5-(2-phosphoethyl)-thiazole + ADP + H+ | cytoplasm | 2.7.1.50 | Paeniclostridium_sordellii_W3026__.RAST.CDS.1899 | -

Genes: Paeniclostridium_sordellii_W3026__.RAST.CDS.1899, Paeniclostridium_sordellii_W3026__.RAST.CDS.1900, Paeniclostridium_sordellii_W3026__.RAST.CDS.2665, Paeniclostridium_sordellii_W3026__.RAST.CDS.3381, Paeniclostridium_sordellii_W3026__.RAST.CDS.1151, Paeniclostridium_sordellii_W3026__.RAST.CDS.380, Paeniclostridium_sordellii_W3026__.RAST.CDS.3166, Paeniclostridium_sordellii_W3026__.RAST.CDS.2233, Paeniclostridium_sordellii_W3026__.RAST.CDS.1898, Paeniclostridium_sordellii_W3026__.RAST.CDS.1896

Subsystem: Thiamine metabolism